# Qipengyuania flava KJ5

Carbohydrate-active enzymes of this genome, by CAZy family (locus or protein name [GenBank protein]).
Taxonomy ID: 192812
Lineage: cellular organisms; Bacteria; Pseudomonadati; Pseudomonadota; Alphaproteobacteria; Sphingomonadales; Erythrobacteraceae; Qipengyuania
Glycoside Hydrolases (GH) in 20 proteins; GlycosylTransferases (GT) in 22 proteins; Polysaccharide Lyases (PL) in 3 proteins; Carbohydrate-Binding Modules (CBM) in 1 proteins

GH3 (3): EKJ_08340 [BBI19987.1]; EKJ_10590 [BBI20212.1]; EKJ_00810 (CelD) [BBI19234.1]
GH13 (2): EKJ_15330 [BBI20686.1]; EKJ_15320 [BBI20685.1]
GH15 (1): EKJ_21980 [BBI21351.1]
GH23 (4): EKJ_18720 [BBI21025.1]; EKJ_25210 [BBI21674.1]; EKJ_20500 [BBI21203.1]; EKJ_24670 [BBI21620.1]
GH24 (2): EKJ_20720 [BBI21225.1]; EKJ_10720 [BBI20225.1]
GH25 (1): EKJ_07270 [BBI19880.1]
GH43+CBM91 (1): EKJ_25830 [BBI21736.1]
GH97 (1): EKJ_15310 (AglA) [BBI20684.1]
GH102 (1): EKJ_06680 [BBI19821.1]
GH103 (1): EKJ_17440 [BBI20897.1]
GH113 (1): EKJ_24510 [BBI21604.1]
GH140 (1): EKJ_21630 [BBI21316.1]
GH171 (1): EKJ_17000 [BBI20853.1]
GT2 (3): EKJ_25460 [BBI21699.1]; EKJ_24550 [BBI21608.1]; EKJ_21550 [BBI21308.1]
GT4 (10): EKJ_20260 (fragment) [BBI21179.1]; EKJ_11150 [BBI20268.1]; EKJ_08110 (SpS) [BBI19964.1]; EKJ_13430 [BBI20496.1]; EKJ_12920 [BBI20445.1]; EKJ_18500 [BBI21003.1]; EKJ_05150 [BBI19668.1]; EKJ_08140 (fragment) [BBI19967.1]; EKJ_03310 [BBI19484.1]; EKJ_20290 [BBI21182.1]
GT20 (1): EKJ_21970 (OstA) [BBI21350.1]
GT28 (1): EKJ_10990 (MurG) [BBI20252.1]
GT39 (1): EKJ_21530 [BBI21306.1]
GT51 (4): EKJ_09860 (MtgA) [BBI20139.1]; EKJ_27110 (PbpC) [BBI21864.1]; EKJ_12490 [BBI20402.1]; EKJ_18380 (MrcA) [BBI20991.1]
GT119 (2): EKJ_16680 (RodA) [BBI20821.1]; EKJ_10980 [BBI20251.1]
PL1 (1): EKJ_25860 [BBI21739.1]
PL6 (1): EKJ_07570 [BBI19910.1]
PL17 (1): EKJ_07580 [BBI19911.1]